Lipid metabolism > sphingolipid biosynthesis > glycosylinositol phosphorylceramide (GIPC) biosynthesis
Salvia bowleyana, MapMan bin assignment (PLAZA 5.0)

Identifier: 5.4.14
Parent bin: Lipid metabolism > sphingolipid biosynthesis
Child terms with annotated genes: Lipid metabolism > sphingolipid biosynthesis > glycosylinositol phosphorylceramide (GIPC) biosynthesis > inositol phosphorylceramide synthase (IPCS) (1); Lipid metabolism > sphingolipid biosynthesis > glycosylinositol phosphorylceramide (GIPC) biosynthesis > inositol phosphorylceramide glucuronosyltransferase (IPUT1) (1); Lipid metabolism > sphingolipid biosynthesis > glycosylinositol phosphorylceramide (GIPC) biosynthesis > GIPC mannosyltransferase (GMT1) (2); Lipid metabolism > sphingolipid biosynthesis > glycosylinositol phosphorylceramide (GIPC) biosynthesis > GIPC N-acetylglucosamine transferase (GINT1) (2)

Lipid metabolism > sphingolipid biosynthesis > glycosylinositol phosphorylceramide (GIPC) biosynthesis > inositol phosphorylceramide synthase (IPCS) (1):
SalBow4G2065

Lipid metabolism > sphingolipid biosynthesis > glycosylinositol phosphorylceramide (GIPC) biosynthesis > inositol phosphorylceramide glucuronosyltransferase (IPUT1) (1):
- SalBow3G4606

Lipid metabolism > sphingolipid biosynthesis > glycosylinositol phosphorylceramide (GIPC) biosynthesis > GIPC mannosyltransferase (GMT1) (2):
- SalBow4G1619
- SalBow6G1828

Lipid metabolism > sphingolipid biosynthesis > glycosylinositol phosphorylceramide (GIPC) biosynthesis > GIPC N-acetylglucosamine transferase (GINT1) (2):
SalBow4G0446, SalBow6G6612
